A KEGG organism pathway
Organism: Corynebacterium ammoniagenes (Prokaryotes > Bacteria > Actinomycetota > Corynebacterium)
The steps and any description are KEGG's general ones. This genome's genes are matched to them by orthology.

## Reactions
- di-trans,poly-cis-Undecaprenyl diphosphate => di-trans,poly-cis-Undecaprenyl phosphate. di-trans,poly-cis-Undecaprenyl diphosphate + H2O <=> di-trans,poly-cis-Undecaprenyl phosphate + Orthophosphate (R05627, EC 3.6.1.27). Catalysed by undecaprenyl-diphosphatase: CAMM_06790.
- UDP-N-acetyl-D-glucosamine + di-trans,poly-cis-Undecaprenyl phosphate => N-Acetyl-alpha-D-glucosaminyl-diphospho-ditrans,octacis-undecaprenol. UDP-N-acetyl-D-glucosamine + di-trans,poly-cis-Undecaprenyl phosphate <=> N-Acetyl-alpha-D-glucosaminyl-diphospho-ditrans,octacis-undecaprenol + UMP (R12859, EC 2.7.8.33). Catalysed by UDP-GlcNAc:undecaprenyl-phosphate/decaprenyl-phosphate GlcNAc-1-phosphate transferase: CAMM_08155.

The pathway described above: Teichoic acid biosynthesis - Corynebacterium ammoniagenes
KEGG pathway camg00552
Class: Metabolism > Glycan biosynthesis and metabolism

Teichoic acids (TAs) are a class of cell surface glycopolymers found in the cell wall of Gram-positive bacteria. They are anionic polymers consisting of glycerol phosphate (GroP) or ribitol phosphate (RboP) repeat units linked by phosphodiester bonds. There are two types of teichoic acids: wall teichoic acid (WTA), which is attached to peptidoglycan by a disaccharide linkage unit, and lipoteichoic acid (LTA), which is attached to the plasma membrane by the Glc-DAG anchor. The repat units of both WTA and LTA may further be modified by glycosyl residues and/or D-alanine esters, generating structural variations.
